Complex: Predicted complex BHLHE23-CSNK2A1-CSNK2A2-CSNK2B and others
Organism: Homo sapiens
Complex Portal accession: CPX-25082

Components:
- CSNK2A2 (Casein kinase II subunit alpha', UniProt P19784)
- CSNK2B (Casein kinase II subunit beta, UniProt P67870)
- CSNK2A1 (Casein kinase II subunit alpha, UniProt P68400)
- RNF111 (E3 ubiquitin-protein ligase Arkadia, UniProt Q6ZNA4)
- PCGF5 (Polycomb group RING finger protein 5, UniProt Q86SE9)
- BHLHE23 (Class E basic helix-loop-helix protein 23, UniProt Q8NDY6)
- HIRIP3 (HIRA-interacting protein 3, UniProt Q9BW71)
- PHRF1 (PHD and RING finger domain-containing protein 1, UniProt Q9P1Y6)

hu.MAP: huMAP3_01759.1
Evidence: machine learning method evidence used in automatic assertion (ECO:0008004)